L-isoleucine biosynthesis I (from threonine)

Organism: Carica papaya
Source: PapayaCyc enzyme list, placed on PMN pathways by enzyme name (computationally predicted pathway/genome database)

Reactions in order:
1. L-threonine => (Z)-2-aminobutenoate + H2O (RXN-15122)
   enzyme: threonine deaminase, encoded by EVM.TU.SUPERCONTIG_5.116
2. (Z)-2-aminobutenoate => 2-iminobutanoate (RXN-15121; spontaneous)
3. 2-iminobutanoate + H2O => 2-oxobutanoate + ammonium (EC 3.5.99.10; RXN-15123; spontaneous)
   follows step 1
4. H+ + pyruvate + 2-oxobutanoate => (S)-2-aceto-2-hydroxybutanoate + CO2 (EC 2.2.1.6; ACETOOHBUTSYN-RXN)
   no enzyme is linked to this step in the database
   follows step 1
5. H+ + (S)-2-aceto-2-hydroxybutanoate + NADPH => (R)-2,3-dihydroxy-3-methylpentanoate + NADP+ (EC 1.1.1.86; ACETOOHBUTREDUCTOISOM-RXN)
   no enzyme is linked to this step in the database
6. (R)-2,3-dihydroxy-3-methylpentanoate => (3S)-3-methyl-2-oxopentanoate + H2O (EC 4.2.1.9; DIHYDROXYMETVALDEHYDRAT-RXN)
   no enzyme is linked to this step in the database
7. L-glutamate + (3S)-3-methyl-2-oxopentanoate => L-isoleucine + 2-oxoglutarate (EC 2.6.1.42; BRANCHED-CHAINAMINOTRANSFERILEU-RXN)
   no enzyme is linked to this step in the database

Genes (1): EVM.TU.SUPERCONTIG_5.116

Identifier: ILEUSYN-PWY
Pathway class: L-isoleucine Biosynthesis
Part of: superpathway of branched chain amino acid biosynthesis; superpathway of L-isoleucine biosynthesis I; superpathway of isoleucine and valine biosynthesis
Linked pathways: L-threonine -> L-threonine biosynthesis
Evidence in the reference record: experimental

Summary (from the reference record of this pathway):
All three branched-chain amino acids, leucine, isoleucine and valine, are essential amino acids, which human and animals must obtain from their diet. The biosynthesis pathways in plants are largely inferred from microbial pathways. Valine and leucine are both derived from pyruvate. Their biosynthesis shares the same initial steps. On the other hand, isoleucine is derived from threonine. However, the isoleucine biosynthesis pathway is almost parallel to valine biosynthesis, except for its first step which involves a threonine deaminase. These two pathways share four common enzymes, each enzyme has dual substrate specificity. Many steps in the branched-chain amino acid biosynthesis pathways are commercially significant targets for herbicides. They include threonine deaminase, acetolactate synthase, and ketol-acid reductoisomerase. This pathway occurs in plastids.
